Folate Metabolism in Sedimenticola thiotaurini SIP G1
Subsystem of EMBL GEMs Sedimenticola thiotaurini SIP G1, a genome-scale metabolic model of Sedimenticola thiotaurini SIP G1. It holds 11 reactions and 8 genes.
The model file names no subsystems; reactions are grouped by the subsystem or pathway that their identifiers have in BiGG, VMH, KEGG or MetaCyc, so a group may be only a fragment of its pathway.

1. Dihydrofolate reductase (DHFOR2)
   7,8-Dihydrofolate + NADP+ <=> NADPH + Folate  (cytosol)
   Genes: WP_046860238.1

2. Formate-tetrahydrofolate ligase (FTHFLi), EC 6.3.4.3
   ATP + Formate + 5,6,7,8-Tetrahydrofolate => 10-Formyltetrahydrofolate + ADP + Phosphate  (cytosol)
   Genes: WP_046858142.1

3. Methenyltetrahydrofolate cyclohydrolase (MTHFC), EC 3.5.4.9
   H2O + 5,10-Methenyltetrahydrofolate <=> 10-Formyltetrahydrofolate + H+  (cytosol)
   Genes: WP_046858142.1 or WP_046860569.1

4. Glycolaldehyde dehydrogenase (GCALDD), EC 1.2.1.21
   Glycolaldehyde + H2O + NAD+ => Glycolate + 2 H+ + NADH  (cytosol)

5. 2-amino-4-hydroxy-6-hydroxymethyldihydropteridine diphosphokinase (HPPK)
   ATP + 2 Amino 4 hydroxy 6 hydroxymethyl 7 8 dihydropteridine => AMP + H+ + 2 Amino 4 hydroxy 6 hydroxymethyl 7 8 dihydropteridine diphosphate  (cytosol)

6. Dihydropteroate synthase (FOLD3), EC 2.5.1.15
   4-Aminobenzoate + 2 Amino 4 hydroxy 6 hydroxymethyl 7 8 dihydropteridine diphosphate => Dihydropteroate + Diphosphate  (cytosol)
   Genes: WP_046859284.1

7. Methylenetetrahydrofolate dehydrogenase (NADP) (MTHFD), EC 1.5.1.5
   5,10-Methylenetetrahydrofolate + NADP+ <=> 5,10-Methenyltetrahydrofolate + NADPH  (cytosol)
   Genes: WP_046860569.1

8. Tetrahydrofolate aminomethyltransferase (THFAT), EC 2.1.2.10
   H2O + 5,10-Methenyltetrahydrofolate => 5-Formyltetrahydrofolate + H+  (cytosol)
   Genes: WP_046860658.1

9. Aminomethyltransferase (FOMETRi), EC 2.1.2.10
   5-Formyltetrahydrofolate + H+ => H2O + 5,10-Methenyltetrahydrofolate  (cytosol)
   Genes: WP_046860204.1

10. Methylenetetrahydrofolate dehydrogenase  NAD (MTHFD2i), EC 1.5.1.15
   5,10-Methylenetetrahydrofolate + NAD+ => 5,10-Methenyltetrahydrofolate + NADH  (cytosol)
   Genes: WP_046859106.1

11. 5 10 methylenetetrahydrofolatereductase  NADPH (MTHFR3), EC 1.5.1.20
   2 H+ + 5,10-Methylenetetrahydrofolate + NADPH => 5-Methyltetrahydrofolate + NADP+  (cytosol)
   Genes: WP_046859504.1

Genes: WP_046860238.1, WP_046859284.1, WP_046860204.1, WP_046858142.1, WP_046860569.1, WP_046859106.1, WP_046859504.1, WP_046860658.1